293424.3 (emmamglass/bacterialvaginosis_interactions): Peptidoglycan biosynthesis
Organism: uncultured Gardnerella sp.
8 reactions and 6 genes.
The model file names no subsystems; reactions are grouped by the subsystem or pathway that their identifiers have in BiGG, VMH, KEGG or MetaCyc, so a group may be only a fragment of its pathway.
The model names genes by KEGG entries, such as slu:KE3_1649. These are probably homologs, not this organism's own genes.

reaction | equation | compartment | EC | gene rule | PMID
Undecaprenyl-diphosphate phosphohydrolase | Bactoprenyl diphosphate + H2O → Undecaprenylphosphate + Phosphate + 2 H+ | cytosol | 3.6.1.27 | slu:KE3_1649 | -
Udpmurac(Oyl-L-Ala-D-Gamma-Glu-L-Lys-D-Ala-D-Ala):Undecaprenyl-Phosphate Phospho-N-Acetylmuramoyl-Pentapeptide-Transferase | UDPMurAc(oyl-L-Ala-D-gamma-Glu-L-Lys-D-Ala-D-Ala) + Undecaprenylphosphate ⇌ MurAc(oyl-L-Ala-D-gamma-Glu-L-Lys-D-Ala-D-Ala)-diphospho- undecaprenol + UMP | cytosol | 2.7.8.13 | gva:HMPREF0424_1104 | -
Udp-N-Acetylmuramoyl-L-Alanyl-Gamma-D-Glutamyl-Meso-2,6-Diaminopimeloyl-D-Alanyl-D-Alanine:Undecaprenyl-Phosphate Phospho-N-Acetylmuramoyl-Pentapeptide-Transferase | Undecaprenylphosphate + UDP-N-acetylmuramoyl-L-alanyl-D-glutamyl-6-carboxy-L-lysyl-D-alanyl- D-alanine ⇌ UMP + Undecaprenyl-diphospho-N-acetylmuramoyl-L-alanyl-D-glutamyl-meso-2-6-diaminopimeloyl-D-alanyl-D-alanine | cytosol | 2.7.8.13 | gva:HMPREF0424_1104 | -
Udp-N-Acetyl-D-Glucosamine:Undecaprenyl-Diphospho-N-Acetylmuramoyl-L-Alanyl-Gamma-D-Glutamyl-Meso-2,6-Diaminopimeloyl-D-Alanyl-D-Alanine 4-Beta-N-Acetylglucosaminlytransferase | Undecaprenyl-diphospho-N-acetylmuramoyl-L-alanyl-D-glutamyl-meso-2-6-diaminopimeloyl-D-alanyl-D-alanine + UDP-N-acetylglucosamine ⇌ Undecaprenyl-diphospho-N-acetylmuramoyl--N-acetylglucosamine-L-ala-D-glu-meso-2-6-diaminopimeloyl-D-ala-D-ala + UDP | cytosol | 2.4.1.227 | gva:HMPREF0424_1101 or lxy:O159_16300 | -
Udp-N-Acetyl-D-Glucosamine:N-Acetyl-Alpha-D-Muramyl(Oyl-L-Ala-Gamma-D-Glu-L-Lys-D-Ala-D-Ala)-Diphosphoundecaprenol 4-Beta-N-Acetylglucosaminlytransferase | MurAc(oyl-L-Ala-D-gamma-Glu-L-Lys-D-Ala-D-Ala)-diphospho- undecaprenol + UDP-N-acetylglucosamine ⇌ Undecaprenyl-diphospho-N-acetylmuramoyl-(N-acetylglucosamine)-L-alanyl-gamma-D-glutamyl-L-lysyl-D-alanyl-D-alanine + UDP | cytosol | 2.4.1.227 | gva:HMPREF0424_1101 or lxy:O159_16300 | -
Udp-N-Acetylmuramoyl-L-Alanyl-D-Glutamyl-L-Lysine:Alanyl-D-Alanine Ligase (Adp-Forming) | UDP-N-acetylmuramoyl-L-alanyl-D-glutamyl-L-lysine + ATP + Ala-Ala ⇌ UDP-N-acetylmuramoyl-L-alanyl-D-glutamyl-L-lysyl-D-alanyl-D-alanine + ADP + Phosphate + H+ | cytosol | 6.3.2.10 | slac:SKTS_14590 or gva:HMPREF0424_1105 | -
UDP-N-acetylmuramoyl-L-alanyl-D-glutamate:L-lysine ligase | L-Lysine + ATP + UDP-N-acetylmuramoyl-L-alanyl-D-glutamate → UDP-N-acetylmuramoyl-L-alanyl-gamma-D-glutamyl-L-lysine + ADP + Phosphate + H+ | cytosol | 6.3.2.7 | - | -
UDP-N-acetylmuramoyl-L-alanyl-D-glutamyl-L-lysine:alanyl-D-alanine | ATP + Ala-Ala + UDP-N-acetylmuramoyl-L-alanyl-gamma-D-glutamyl-L-lysine → UDPMurAc(oyl-L-Ala-D-gamma-Glu-L-Lys-D-Ala-D-Ala) + ADP + Phosphate + H+ | cytosol | 6.3.2.10 | - | -